Membrane Lipid Metabolism in Granulicella tundricola MP5ACTX9
Subsystem of EMBL GEMs Granulicella tundricola MP5ACTX9, a genome-scale metabolic model of Granulicella tundricola MP5ACTX9. It holds 53 reactions and 22 genes.
The model file names no subsystems; reactions are grouped by the subsystem or pathway that their identifiers have in BiGG, VMH, KEGG or MetaCyc, so a group may be only a fragment of its pathway.

1. Acyl-CoA dehydrogenase (butanoyl-CoA) (ACOAD1f), EC 1.3.99.3
   Butanoyl-CoA + FAD <=> Crotonoyl-CoA + FADH2  (cytosol)
   Genes: WP_013578900.1

2. 3-hydroxyacyl-CoA dehydratase (3-hydroxybutanoyl-CoA) (ECOAH1), EC 4.2.1.55
   (S)-3-Hydroxybutanoyl-CoA <=> Crotonoyl-CoA + H2O  (cytosol)
   Genes: WP_013581303.1

3. Acyl-CoA dehydrogenase (hexanoyl-CoA) (ACOAD2f), EC 1.3.99.3
   FAD + Hexanoyl-CoA (n-C6:0CoA) <=> FADH2 + Trans-Hex-2-enoyl-CoA  (cytosol)
   Genes: WP_013578900.1

4. 3-hydroxyacyl-CoA dehydratase (3-hydroxyhexanoyl-CoA) (ECOAH2), EC 4.2.1.74
   (S)-3-Hydroxyhexanoyl-CoA <=> H2O + Trans-Hex-2-enoyl-CoA  (cytosol)
   Genes: WP_013581303.1

5. Acyl-CoA dehydrogenase (octanoyl-CoA) (ACOAD3f), EC 1.3.99.3
   FAD + Octanoyl-CoA (n-C8:0CoA) <=> FADH2 + Trans-Oct-2-enoyl-CoA  (cytosol)
   Genes: WP_013578900.1

6. 3-hydroxyacyl-CoA dehydratase (3-hydroxyoctanoyl-CoA) (ECOAH3), EC 4.2.1.74
   (S)-3-Hydroxyoctanoyl-CoA <=> H2O + Trans-Oct-2-enoyl-CoA  (cytosol)
   Genes: WP_013581303.1

7. Acyl-CoA dehydrogenase (decanoyl-CoA) (ACOAD4f), EC 1.3.99.3
   Decanoyl-CoA (n-C10:0CoA) + FAD <=> Trans-Dec-2-enoyl-CoA + FADH2  (cytosol)
   Genes: WP_013578900.1

8. 3-hydroxyacyl-CoA dehydratase (3-hydroxydecanoyl-CoA) (ECOAH4), EC 4.2.1.74
   (S)-3-Hydroxydecanoyl-CoA <=> Trans-Dec-2-enoyl-CoA + H2O  (cytosol)
   Genes: WP_013581303.1

9. Acyl-CoA dehydrogenase (dodecanoyl-CoA) (ACOAD5f), EC 1.3.99.3
   Dodecanoyl-CoA (n-C12:0CoA) + FAD => Trans-Dodec-2-enoyl-CoA + FADH2  (cytosol)
   Genes: WP_013578900.1

10. 3-hydroxyacyl-CoA dehydratase (3-hydroxydodecanoyl-CoA) (ECOAH5), EC 4.2.1.74
   (S)-3-Hydroxydodecanoyl-CoA <=> Trans-Dodec-2-enoyl-CoA + H2O  (cytosol)
   Genes: WP_013581303.1

11. Acyl-CoA dehydrogenase (tetradecanoyl-CoA) (ACOAD6f), EC 1.3.99.3
   FAD + Tetradecanoyl-CoA (n-C14:0CoA) <=> FADH2 + Trans-Tetradec-2-enoyl-CoA  (cytosol)
   Genes: WP_013578900.1

12. 3-cis-2-trans-enoyl-CoA isomerase (CTECOAI6), EC 5.3.3.8
   Tetradecenoyl-CoA (n-C14:1CoA) <=> Trans-Tetradec-2-enoyl-CoA  (cytosol)
   Genes: WP_013579860.1 or WP_013581303.1

13. 3-hydroxyacyl-CoA dehydratase (3-hydroxytetradecanoyl-CoA) (ECOAH6), EC 4.2.1.74
   (S)-3-Hydroxytetradecanoyl-CoA <=> H2O + Trans-Tetradec-2-enoyl-CoA  (cytosol)
   Genes: WP_013581303.1

14. Acyl-CoA dehydrogenase (octadecanoyl-CoA) (ACOAD8f)
   FAD + Stearoyl-CoA (n-C18:0CoA) <=> FADH2 + Trans-Octadec-2-enoyl-CoA  (cytosol)
   Genes: WP_013578900.1

15. 3-cis-2-trans-enoyl-CoA isomerase (CTECOAI8), EC 5.3.3.8
   Octadecenoyl-CoA (n-C18:1CoA) <=> Trans-Octadec-2-enoyl-CoA  (cytosol)
   Genes: WP_013579860.1 or WP_013581303.1

16. 3-hydroxyacyl-CoA dehydratase (3-hydroxyoctadecanoyl-CoA) (ECOAH8), EC 4.2.1.134
   (S)-3-Hydroxyoctadecanoyl-CoA <=> H2O + Trans-Octadec-2-enoyl-CoA  (cytosol)
   Genes: WP_013581303.1

17. 3-cis-2-trans-enoyl-CoA isomerase (CTECOAI7), EC 5.3.3.8
   Hexadecenoyl-CoA (n-C16:1CoA) <=> Trans-Hexadec-2-enoyl-CoA  (cytosol)
   Genes: WP_013579860.1 or WP_013581303.1

18. Acyl-CoA dehydrogenase (hexadecanoyl-CoA) (ACOAD7f), EC 1.3.99.3
   FAD + Palmitoyl-CoA (n-C16:0CoA) <=> FADH2 + Trans-Hexadec-2-enoyl-CoA  (cytosol)
   Genes: WP_013578900.1

19. 3-hydroxyacyl-CoA dehydratase (3-hydroxyhexadecanoyl-CoA) (ECOAH7), EC 4.2.1.74
   (S)-3-Hydroxyhexadecanoyl-CoA <=> H2O + Trans-Hexadec-2-enoyl-CoA  (cytosol)
   Genes: WP_013581303.1

20. Acetyl-CoA C-acetyltransferase (ACACT1r), EC 2.3.1.9
   2 Acetyl-CoA <=> Acetoacetyl-CoA + CoA  (cytosol)
   Genes: WP_013579407.1

21. 3-hydroxyacyl-CoA dehydrogenase (acetoacetyl-CoA) (HACD1), EC 1.1.1.35
   Acetoacetyl-CoA + H+ + NADH <=> (S)-3-Hydroxybutanoyl-CoA + NAD+  (cytosol)
   Genes: WP_013579588.1

22. 3-hydroxyacyl-CoA dehydrogenase (acetoacetyl-CoA) (HACD1i), EC 1.1.1.35
   (S)-3-Hydroxybutanoyl-CoA + NAD+ => Acetoacetyl-CoA + H+ + NADH  (cytosol)
   Genes: WP_013579860.1 or WP_013580545.1

23. Acetyl-CoA C-acyltransferase (butanoyl-CoA) (r) (ACACT2r), EC 2.3.1.9
   Acetyl-CoA + Butanoyl-CoA <=> 3-Oxohexanoyl-CoA + CoA  (cytosol)
   Genes: WP_013579407.1 or WP_013580502.1

24. 3-hydroxyacyl-CoA dehydrogenase (3-oxohexanoyl-CoA) (HACD2), EC 1.1.1.35
   3-Oxohexanoyl-CoA + H+ + NADH <=> (S)-3-Hydroxyhexanoyl-CoA + NAD+  (cytosol)
   Genes: WP_013579588.1 or WP_013580503.1

25. 3-hydroxyacyl-CoA dehydrogenase (3-oxohexanoyl-CoA) (HACD2i), EC 1.1.1.35
   (S)-3-Hydroxyhexanoyl-CoA + NAD+ => 3-Oxohexanoyl-CoA + H+ + NADH  (cytosol)
   Genes: WP_013579860.1 or WP_013580545.1

26. Acetyl-CoA C-acyltransferase (hexanoyl-CoA) (r) (ACACT3r), EC 2.3.1.9
   Acetyl-CoA + Hexanoyl-CoA (n-C6:0CoA) <=> 3-Oxooctanoyl-CoA + CoA  (cytosol)
   Genes: WP_013580502.1

27. 3-hydroxyacyl-CoA dehydrogenase (3-oxooctanoyl-CoA) (HACD3), EC 1.1.1.35
   3-Oxooctanoyl-CoA + H+ + NADH <=> (S)-3-Hydroxyoctanoyl-CoA + NAD+  (cytosol)
   Genes: WP_013579588.1 or WP_013580503.1

28. 3-hydroxyacyl-CoA dehydrogenase (3-oxooctanoyl-CoA) (HACD3i), EC 1.1.1.35
   (S)-3-Hydroxyoctanoyl-CoA + NAD+ => 3-Oxooctanoyl-CoA + H+ + NADH  (cytosol)
   Genes: WP_013579860.1 or WP_013580545.1

29. Acetyl-CoA C-acyltransferase (octanoyl-CoA) (r) (ACACT4r), EC 2.3.1.9
   Acetyl-CoA + Octanoyl-CoA (n-C8:0CoA) <=> 3-Oxodecanoyl-CoA + CoA  (cytosol)
   Genes: WP_013580502.1

30. 3-hydroxyacyl-CoA dehydrogenase (3-oxodecanoyl-CoA) (HACD4), EC 1.1.1.35
   3-Oxodecanoyl-CoA + H+ + NADH <=> (S)-3-Hydroxydecanoyl-CoA + NAD+  (cytosol)
   Genes: WP_013579588.1 or WP_013580503.1

31. 3-hydroxyacyl-CoA dehydrogenase (3-oxodecanoyl-CoA) (HACD4i), EC 1.1.1.35
   (S)-3-Hydroxydecanoyl-CoA + NAD+ => 3-Oxodecanoyl-CoA + H+ + NADH  (cytosol)
   Genes: WP_013579860.1 or WP_013580545.1

32. Acetyl-CoA C-acyltransferase (tetradecanoyl-CoA) (r) (ACACT7r), EC 2.3.1.9
   Acetyl-CoA + Tetradecanoyl-CoA (n-C14:0CoA) <=> 3-Oxohexadecanoyl-CoA + CoA  (cytosol)
   Genes: WP_013580502.1

33. 3-hydroxyacyl-CoA dehydrogenase (3-oxohexadecanoyl-CoA) (HACD7), EC 1.1.1.35
   3-Oxohexadecanoyl-CoA + H+ + NADH <=> (S)-3-Hydroxyhexadecanoyl-CoA + NAD+  (cytosol)
   Genes: WP_013579588.1 or WP_013580503.1

34. 3-hydroxyacyl-CoA dehydrogenase (3-oxohexadecanoyl-CoA) (HACD7i), EC 1.1.1.35
   (S)-3-Hydroxyhexadecanoyl-CoA + NAD+ => 3-Oxohexadecanoyl-CoA + H+ + NADH  (cytosol)
   Genes: WP_013579860.1 or WP_013580545.1

35. Acetyl-CoA acyltransferase (hexadecanoyl-CoA), (r) (ACACT8r)
   3-Oxooctadecanoyl-CoA + CoA <=> Acetyl-CoA + Palmitoyl-CoA (n-C16:0CoA)  (cytosol)

36. Acetyl-CoA carboxylase (ACCOAC), EC 6.4.1.2
   Acetyl-CoA + ATP + Bicarbonate => ADP + H+ + Malonyl-CoA + Phosphate  (cytosol)
   Genes: WP_013580253.1 and WP_013580254.1 and WP_013580558.1 and WP_013582055.1

37. Malonyl-CoA-ACP transacylase (MCOATA), EC 2.3.1.86
   Acyl carrier protein + Malonyl-CoA <=> CoA + Malonyl-[acyl-carrier protein]  (cytosol)
   Genes: WP_013578638.1 or (WP_013578638.1 and WP_013581855.1)

38. Fatty acid biosynthesis (n-C12:0) (C120SN)
   Acetoacetyl-ACP + 14 H+ + 4 Malonyl-[acyl-carrier protein] + 10 NADPH => 4 Acyl carrier protein + 4 CO2 + Dodecanoyl-ACP (n-C12:0ACP) + 5 H2O + 10 NADP+  (cytosol)
   Genes: WP_013579076.1 and WP_013579680.1 and WP_013581188.1 and WP_013581856.1

39. Acetyl-CoA ACP transacylase (ACOATA), EC 2.3.1.86
   Acyl carrier protein + Acetyl-CoA <=> Acetyl-ACP + CoA  (cytosol)
   Genes: WP_013579098.1 or WP_013581113.1 or WP_013581856.1 or (WP_013579098.1 and WP_013581855.1)

40. Beta-ketoacyl-ACP synthase (KAS14), EC 2.3.1.86
   Acetyl-ACP + H+ + Malonyl-[acyl-carrier protein] => Acyl carrier protein + Acetoacetyl-ACP + CO2  (cytosol)
   Genes: WP_013581113.1 or WP_013581856.1 or WP_013581947.1

41. Fatty acid biosynthesis (n-C14:0) (C140SN)
   Acetoacetyl-ACP + 17 H+ + 5 Malonyl-[acyl-carrier protein] + 12 NADPH => 5 Acyl carrier protein + 5 CO2 + 6 H2O + Myristoyl-ACP (n-C14:0ACP) + 12 NADP+  (cytosol)
   Genes: WP_013579076.1 and WP_013579680.1 and WP_013581188.1 and WP_013581856.1

42. Fatty acid biosynthesis (n-C16:0) (C160SN)
   Acetoacetyl-ACP + 20 H+ + 6 Malonyl-[acyl-carrier protein] + 14 NADPH => 6 Acyl carrier protein + 6 CO2 + 7 H2O + 14 NADP+ + Palmitoyl-ACP (n-C16:0ACP)  (cytosol)
   Genes: WP_013579076.1 and WP_013579680.1 and WP_013581188.1 and WP_013581856.1

43. 3-hydroxy-myristoyl-ACP synthesis (KAS16)
   Dodecanoyl-ACP (n-C12:0ACP) + 2 H+ + Malonyl-[acyl-carrier protein] + NADPH => (R)-3-Hydroxytetradecanoyl-[acyl-carrier protein] + Acyl carrier protein + CO2 + NADP+  (cytosol)
   Genes: WP_013581188.1 and WP_013581856.1

44. Beta-ketoacyl-ACP synthase (2) (KAS15), EC 2.3.1.180
   Acetyl-CoA + H+ + Malonyl-[acyl-carrier protein] => Acetoacetyl-ACP + CO2 + CoA  (cytosol)
   Genes: WP_013579098.1 or WP_013581113.1 or WP_013581856.1

45. Malonyl-ACP decarboxylase (MACPD), EC 4.1.1.87
   H+ + Malonyl-[acyl-carrier protein] => Acetyl-ACP + CO2  (cytosol)
   Genes: WP_013581113.1 or WP_013581856.1 or WP_013581947.1

46. CDP-Diacylglycerol pyrophostatase (Ecoli) (CDAPPA_EC)
   H2O + 0.02 CDPdiacylglycerol (E coli) => CMP + 2 H+ + 0.02 Phosphatidate (E.coli)  (cytosol)

47. CDP-Diacylglycerol synthetase (Ecoli) (DASYN_EC)
   CTP + H+ + 0.02 Phosphatidate (E.coli) <=> Diphosphate + 0.02 CDPdiacylglycerol (E coli)  (cytosol)
   Genes: WP_013579484.1

48. 3-hydroxyacyl-CoA dehydrogenase (3-oxododecanoyl-CoA) (HACD5), EC 1.1.1.35
   3-Oxododecanoyl-CoA + H+ + NADH <=> (S)-3-Hydroxydodecanoyl-CoA + NAD+  (cytosol)
   Genes: WP_013579588.1 or WP_013580503.1

49. 3-hydroxyacyl-CoA dehydrogenase (3-oxododecanoyl-CoA) (HACD5i), EC 1.1.1.35
   (S)-3-Hydroxydodecanoyl-CoA + NAD+ => 3-Oxododecanoyl-CoA + H+ + NADH  (cytosol)
   Genes: WP_013579860.1 or WP_013580545.1

50. 3-hydroxyacyl-CoA dehydrogenase (3-oxotetradecanoyl-CoA) (HACD6), EC 1.1.1.35
   3-Oxotetradecanoyl-CoA + H+ + NADH <=> (S)-3-Hydroxytetradecanoyl-CoA + NAD+  (cytosol)
   Genes: WP_013579588.1 or WP_013580503.1

51. 3-hydroxyacyl-CoA dehydrogenase (3-oxotetradecanoyl-CoA) (HACD6i), EC 1.1.1.35
   (S)-3-Hydroxytetradecanoyl-CoA + NAD+ => 3-Oxotetradecanoyl-CoA + H+ + NADH  (cytosol)
   Genes: WP_013579860.1 or WP_013580545.1

52. 3-hydroxyacyl-CoA dehydrogenase (3-oxooctadecanoyl-CoA), peroxisomal (HACD8), EC 1.1.1.35
   3-Oxooctadecanoyl-CoA + H+ + NADH <=> (S)-3-Hydroxyoctadecanoyl-CoA + NAD+  (cytosol)
   Genes: WP_013579588.1

53. 3-hydroxyacyl-CoA dehydrogenase (3-oxooctadecanoyl-CoA) (HACD8i), EC 1.1.1.35
   (S)-3-Hydroxyoctadecanoyl-CoA + NAD+ => 3-Oxooctadecanoyl-CoA + H+ + NADH  (cytosol)
   Genes: WP_013579860.1

Genes: WP_013579407.1, WP_013580502.1, WP_013580253.1, WP_013580254.1, WP_013580558.1, WP_013582055.1, WP_013578900.1, WP_013579098.1, WP_013581113.1, WP_013581856.1, WP_013581855.1, WP_013579076.1, WP_013579680.1, WP_013581188.1, WP_013579860.1, WP_013581303.1, WP_013579484.1, WP_013579588.1, WP_013580545.1, WP_013580503.1, WP_013581947.1, WP_013578638.1